Organism: Pachyramphus minor. Proteins placed by automatic annotation (unreviewed entries).

Sub-pathway: (R)-mevalonate from acetyl-CoA
Step 2 of 3: hydroxymethylglutaryl-CoA synthase (EC 2.3.3.10). Genes: Hmgcs2 (PACMIN_R12446, A0A7K5DAE7), Hmgcs1 (PACMIN_R12819, A0A7K5DNQ7)
  acetoacetyl-CoA + acetyl-CoA + H2O = (3S)-3-hydroxy-3-methylglutaryl-CoA + CoA + H(+) [RHEA:10188]
Step 3 of 3: hydroxymethylglutaryl-CoA reductase (NADPH) (EC 1.1.1.34). Genes: Hmgcr (PACMIN_R00989, A0A7K5CY62)
  (R)-mevalonate + 2 NADP(+) + CoA = (3S)-3-hydroxy-3-methylglutaryl-CoA + 2 NADPH + 2 H(+) [RHEA:15989]

Pathway: (R)-mevalonate biosynthesis (metabolic intermediate biosynthesis) in Pachyramphus minor.
